Organism: Streptomyces reniochalinae. Proteins placed by automatic annotation (unreviewed entries).

Sub-pathway: (S)-allantoin from urate
Step 1 of 3: factor independent urate hydroxylase (EC 1.7.3.3). Genes: pucL (DQ392_23025, A0A367ECZ6)
  urate + O2 + H2O = 5-hydroxyisourate + H2O2 [RHEA:21368]

Pathway: urate degradation (purine metabolism) in Streptomyces reniochalinae.
